Molybdopterin biosynthesis in Coxiella-like endosymbiont of Amblyomma americanum

Genome GCF_002850495.1 (Gammaproteobacteria); 1 of 12 orthologous groups present.

- ThiF, Molybdopterin biosynthesis adenylyltransferase (COG0476; EC 2.7.7.80): B1F76_RS00230 (WP_039669760.1, 376 aa)
Not found in this genome: ModA (COG0725), ModB (COG4149), ModC (COG4148), MoaA (COG2896), MoaC (COG0315), MoaE (COG0314), MoaD (COG1977), MobA (COG0746), MobB (COG1763), MoeA (COG0303), MoaB (COG0521)
